MapMan bin: Carbohydrate metabolism > sucrose metabolism > translocation > sucrose transporter
Species: Zea mays
Database: MapMan bin assignment (MapMan store resource 537)
Identifier: 3.1.3.1
Parent bin: Carbohydrate metabolism > sucrose metabolism > translocation

Genes assigned to this bin (1):
- LOC100280251 (sucrose transporter 2)
